Butanoate metabolism in Mycobacterium liflandii (strain 128FXT)
Subsystem of Path2Models BMID000000142098, a genome-scale metabolic model of Mycobacterium liflandii (strain 128FXT). It holds 22 reactions and 70 genes.
The model assigns no subsystems; reactions are grouped by the KEGG pathway of their KEGG reaction, so a group may be only a fragment of its pathway. Arrows are two-way because the pipeline did not curate directions.

reaction | equation | compartment | EC | gene rule | PMID
(S)-3-Hydroxybutanoyl-CoA hydro-lyase | H2O + crotonoyl-CoA(4-) <-> (S)-3-hydroxybutanoyl-CoA(4-) | intracellular | 4.2.1.-, 4.2.1.116, 4.2.1.17, 4.2.1.55 | MULP_00457 or MULP_01082 or MULP_01125 or MULP_01127 or MULP_01816 or MULP_02072 or MULP_02625 or MULP_03330 or MULP_04501 or MULP_04610 or MULP_04611 or MULP_04753 or MULP_04835 or MULP_04892 or MULP_05221 or MULP_05250 or MULP_05292 | -
(S)-3-Hydroxybutanoyl-CoA:NAD+ oxidoreductase | H(+) + NADH(2-) + acetoacetyl-CoA(4-) <-> (S)-3-hydroxybutanoyl-CoA(4-) + NAD(+) | intracellular | 1.1.1.157, 1.1.1.211, 1.1.1.35 | MULP_04892 or MULP_00809 or MULP_01490 | -
(S)-3-Hydroxybutanoyl-CoA 3-epimerase | (R)-3-hydroxybutanoyl-CoA(4-) <-> (S)-3-hydroxybutanoyl-CoA(4-) | intracellular | 5.1.2.3 | MULP_04892 | -
(S)-3-Hydroxybutanoyl-CoA:NADP+ oxidoreductase | H(+) + acetoacetyl-CoA(4-) + NADPH <-> (S)-3-hydroxybutanoyl-CoA(4-) + NADP(+) | intracellular | 1.1.1.157, 1.1.1.35 | MULP_00809 or MULP_01490 or MULP_04892 | -
Succinate-semialdehyde:NADP+ oxidoreductase | 2 H(+) + succinate(2-) + NADPH <-> 4-oxobutanoate + H2O + NADP(+) | intracellular | 1.2.1.16, 1.2.1.79 | MULP_00490 or MULP_02296 | -
Succinate-semialdehyde:NAD+ oxidoreductase | 2 H(+) + NADH(2-) + succinate(2-) <-> 4-oxobutanoate + H2O + NAD(+) | intracellular | 1.2.1.16, 1.2.1.24 | MULP_00490 or MULP_02296 | -
butanal:NAD+ oxidoreductase (CoA-acylating) | H(+) + NADH(2-) + butanoyl-CoA <-> butanal + CoA + NAD(+) | intracellular | 1.2.1.10, 1.2.1.57 | MULP_01623 or MULP_04274 or MULP_05274 | -
Butanoyl-CoA:(acceptor) 2,3-oxidoreductase | H(+) + NADH(2-) + crotonoyl-CoA(4-) <-> butanoyl-CoA + NAD(+) | intracellular | 1.3.1.44, 1.3.8.1, 1.3.99.2 | MULP_03874 | -
Butanoyl-CoA:oxygen 2-oxidoreductase | H(+) + crotonoyl-CoA(4-) + FADH2 <-> H(+) + butanoyl-CoA + FAD | intracellular | 1.3.3.6, 1.3.8.1, 1.3.8.7, 1.3.99.-, 1.3.99.2, 1.3.99.3 | MULP_03874 | -
4-aminobutanoate:2-oxoglutarate aminotransferase | 4-oxobutanoate + L-glutamate <-> 4-aminobutanoate + 2-oxoglutarate | intracellular | 2.6.1.19 | MULP_03032 | -
L-glutamate 1-carboxy-lyase (4-aminobutanoate-forming) | H(+) + L-glutamate <-> CO(2) + 4-aminobutanoate | intracellular | 4.1.1.15, 4.1.1.19 | MULP_01250 | -
4-aminobutyrate transaminase (pyruvate dependent) | 4-oxobutanoate + L-alanine zwitterion <-> 4-aminobutanoate + pyruvate | intracellular | 2.6.1.-, 2.6.1.96 | MULP_03032 | -
pyruvate:pyruvate acetaldehydetransferase (decarboxylating) | H(+) + 2 pyruvate <-> CO(2) + 2-acetyllactate | intracellular | 2.2.1.6, 4.1.3.18 | MULP_01626 or MULP_01862 or MULP_01863 or MULP_02445 or MULP_03288 or MULP_03513 or MULP_05245 | -
2-Acetolactate carboxy-lyase | H(+) + 2-acetyllactate <-> CO(2) + (R)-acetoin | intracellular | 4.1.1.5 | MULP_01625 | -
pyruvate:ferredoxin 2-oxidoreductase (CoA-acetylating) | H(+) + CO(2) + reduced ferredoxin + acetyl-CoA(4-) <-> CoA + oxidized ferredoxin + pyruvate | intracellular | 1.2.7.-, 1.2.7.1 | MULP_00791 or MULP_01379 or MULP_03553 or MULP_03595 or MULP_03739 or MULP_03740 or MULP_03741 or MULP_04088 or MULP_04089 or MULP_04090 or MULP_04211 or MULP_05014 or MULP_03672 | -
Acetyl-CoA:formate C-acetyltransferase | CoA + pyruvate <-> acetyl-CoA(4-) + formate | intracellular | 1.97.1.4, 2.3.1.54 | MULP_00791 or MULP_01379 or MULP_03553 or MULP_03595 or MULP_03739 or MULP_03740 or MULP_03741 or MULP_04088 or MULP_04089 or MULP_04090 or MULP_04211 or MULP_05014 | -
Acetyl-CoA:acetyl-CoA C-acetyltransferase | CoA + acetoacetyl-CoA(4-) <-> 2 acetyl-CoA(4-) | intracellular | 2.3.1.16, 2.3.1.9 | MULP_00505 or MULP_02501 or MULP_04197 or MULP_04240 or MULP_04608 or MULP_04762 or MULP_04893 or MULP_05018 or MULP_05256 or MULP_05285 or MULP_05303 | -
acetyl-CoA:acetoacetyl-CoA C-acetyltransferase (thioester-hydrolysing, carboxymethyl-forming) | H(+) + CoA + (3S)-3-hydroxy-3-methylglutaryl-CoA(5-) <-> acetoacetyl-CoA(4-) + H2O + acetyl-CoA(4-) | intracellular | 2.3.3.10, 4.1.3.5 | MULP_03439 | -
succinyl-CoA:acetoacetate CoA-transferase | acetoacetate + succinyl-CoA(5-) <-> acetoacetyl-CoA(4-) + succinate(2-) | intracellular | 2.8.3.5 | MULP_04096 or MULP_04097 | -
Succinate:ubiquinone oxidoreductase | succinate(2-) + Ubiquinone <-> Ubiquinol + fumarate(2-) | intracellular | 1.3.5.1 | MULP_00513 or MULP_00514 or MULP_01355 or MULP_01356 or MULP_01357 or MULP_01358 | -
Maleate cis-trans-isomerase | fumarate(2-) <-> maleate(2-) | intracellular | 5.2.1.1 | MULP_03664 | -
(S)-3-hydroxy-3-methylglutaryl-CoA acetoacetate-lyase (acetyl-CoA-forming) | acetoacetate + acetyl-CoA(4-) <-> (3S)-3-hydroxy-3-methylglutaryl-CoA(5-) | intracellular | 4.1.3.4 | MULP_01607 | -